Pyruvate metabolism - Allobosea sp. Tri-49
KEGG pathway boi00620
Organism: Allobosea sp. Tri-49 (Prokaryotes > Bacteria > Alphaproteobacteria > Allobosea)
Derived from the reference map by orthology, which does not show that the pathway is active here.
Class: Metabolism > Carbohydrate metabolism

Pyruvate oxidation, pyruvate => acetyl-CoA (module M00307, complete in this genome):
(1) Pyruvate + Thiamin diphosphate => 2-(alpha-Hydroxyethyl)thiamine diphosphate. Pyruvate + Thiamin diphosphate <=> 2-(alpha-Hydroxyethyl)thiamine diphosphate + CO2 (R00014, EC 1.2.4.1). Catalysed by pyruvate dehydrogenase E1 component subunit alpha: BLM15_06525; pyruvate dehydrogenase E1 component subunit beta: BLM15_06520; pyruvate dehydrogenase E1 component: BLM15_25945.
(2) 2-(alpha-Hydroxyethyl)thiamine diphosphate + Enzyme N6-(lipoyl)lysine <=> [Dihydrolipoyllysine-residue acetyltransferase] S-acetyldihydrolipoyllysine + Thiamin diphosphate (R03270, EC 1.2.4.1). Catalysed by pyruvate dehydrogenase E1 component subunit alpha: BLM15_06525; pyruvate dehydrogenase E1 component subunit beta: BLM15_06520; pyruvate dehydrogenase E1 component: BLM15_25945.
(3) [Dihydrolipoyllysine-residue acetyltransferase] S-acetyldihydrolipoyllysine <=> Acetyl-CoA + Enzyme N6-(dihydrolipoyl)lysine. Acetyl-CoA + Enzyme N6-(dihydrolipoyl)lysine <=> CoA + [Dihydrolipoyllysine-residue acetyltransferase] S-acetyldihydrolipoyllysine (R02569, EC 2.3.1.12). Catalysed by pyruvate dehydrogenase E2 component (dihydrolipoyllysine-residue acetyltransferase): BLM15_06515.
* Alternative to steps 1-3: Pyruvate => Acetyl-CoA. Pyruvate + CoA + NAD+ <=> Acetyl-CoA + CO2 + NADH + H+ (R00209, EC 1.2.1.104). Catalysed by pyruvate dehydrogenase E1 component subunit alpha: BLM15_06525; pyruvate dehydrogenase E1 component subunit beta: BLM15_06520; pyruvate dehydrogenase E1 component: BLM15_25945; dihydrolipoyl dehydrogenase: BLM15_06505, BLM15_22910, BLM15_26810; pyruvate dehydrogenase E2 component (dihydrolipoyllysine-residue acetyltransferase): BLM15_06515.
(4) Enzyme N6-(dihydrolipoyl)lysine <=> Enzyme N6-(lipoyl)lysine. Enzyme N6-(dihydrolipoyl)lysine + NAD+ <=> Enzyme N6-(lipoyl)lysine + NADH + H+ (R07618, EC 1.8.1.4). Catalysed by dihydrolipoyl dehydrogenase: BLM15_06505, BLM15_22910, BLM15_26810.

CAM (Crassulacean acid metabolism), dark (module M00168, complete in this genome):
(1) Phosphoenolpyruvate + CO2 => Oxaloacetate. Orthophosphate + Oxaloacetate <=> H2O + Phosphoenolpyruvate + CO2 (R00345, EC 4.1.1.31). Catalysed by phosphoenolpyruvate carboxylase: BLM15_03350.
(2) Oxaloacetate <=> (S)-Malate. (S)-Malate + NAD+ <=> Oxaloacetate + NADH + H+ (R00342, EC 1.1.1.37). Catalysed by malate dehydrogenase: BLM15_26775.

CAM (Crassulacean acid metabolism), light (module M00169, complete in this genome):
(1) (S)-Malate <=> Pyruvate + CO2. (S)-Malate + NADP+ <=> Pyruvate + CO2 + NADPH + H+ (R00216, EC 1.1.1.40). Catalysed by malate dehydrogenase (oxaloacetate-decarboxylating)(NADP+): BLM15_12710, BLM15_20610.
(2) Pyruvate <=> Phosphoenolpyruvate. ATP + Pyruvate + Orthophosphate <=> AMP + Phosphoenolpyruvate + Diphosphate (R00206, EC 2.7.9.1). Catalysed by pyruvate, orthophosphate dikinase: BLM15_14200.

Further reactions:
* Phosphoenolpyruvate => Pyruvate. ATP + Pyruvate <=> ADP + Phosphoenolpyruvate (R00200, EC 2.7.1.40). Catalysed by pyruvate kinase: BLM15_27005.
* Acetate <=> Acetyl adenylate. ATP + Acetate <=> Diphosphate + Acetyl adenylate (R00316, EC 6.2.1.1). Catalysed by acetyl-CoA synthetase: BLM15_27250, BLM15_27740.
* Acetyl adenylate <=> Acetyl-CoA. Acetyl adenylate + CoA <=> AMP + Acetyl-CoA (R00236, EC 6.2.1.1). Catalysed by acetyl-CoA synthetase: BLM15_27250, BLM15_27740.
* Acetyl-CoA => Acetoacetyl-CoA. 2 Acetyl-CoA <=> CoA + Acetoacetyl-CoA (R00238, EC 2.3.1.9). Catalysed by acetyl-CoA C-acetyltransferase: BLM15_09370, BLM15_09480, BLM15_15160, BLM15_17815, BLM15_23465, BLM15_27780.
* Acetyl-CoA => (S)-Malate. (S)-Malate + CoA <=> Acetyl-CoA + H2O + Glyoxylate (R00472, EC 2.3.3.9). Catalysed by malate synthase: BLM15_24545.
* Pyruvate => Acetate. Pyruvate + Ubiquinone + H2O <=> Acetate + Ubiquinol + CO2 (R03145, EC 1.2.5.1). Catalysed by pyruvate dehydrogenase (quinone): BLM15_30235.
* Acetyl-CoA => Malonyl-CoA. ATP + Acetyl-CoA + HCO3- <=> ADP + Orthophosphate + Malonyl-CoA (R00742, EC 6.4.1.2). Catalysed by acetyl-CoA carboxylase, biotin carboxylase subunit: BLM15_04740; acetyl-CoA carboxylase carboxyl transferase subunit alpha: BLM15_23535; acetyl-CoA carboxylase carboxyl transferase subunit beta: BLM15_19625; acetyl-CoA carboxylase biotin carboxyl carrier protein: BLM15_04735.
* Acetyl-CoA => alpha-Isopropylmalate. alpha-Isopropylmalate + CoA <=> Acetyl-CoA + 3-Methyl-2-oxobutanoic acid + H2O (R01213, EC 2.3.3.13). Catalysed by 2-isopropylmalate synthase: BLM15_01965, BLM15_11130, BLM15_17300.
* (R)-Lactate => Pyruvate. (R)-Lactate + 2 Ferricytochrome c <=> Pyruvate + 2 Ferrocytochrome c + 2 H+ (R00197, EC 1.1.2.4). Catalysed by D-lactate dehydrogenase (cytochrome): BLM15_01550, BLM15_28270.
* Oxaloacetate <=> Phosphoenolpyruvate. ATP + Oxaloacetate <=> ADP + Phosphoenolpyruvate + CO2 (R00341, EC 4.1.1.49). Catalysed by phosphoenolpyruvate carboxykinase (ATP): BLM15_20940.
* Phosphoenolpyruvate => Pyruvate. Nucleoside triphosphate + Pyruvate <=> NDP + Phosphoenolpyruvate (R02320, EC 2.7.1.40). Catalysed by pyruvate kinase: BLM15_27005.
* (S)-Malate <=> Fumarate. (S)-Malate <=> Fumarate + H2O (R01082, EC 4.2.1.2). Catalysed by fumarate hydratase, class I: BLM15_16340; fumarate hydratase subunit alpha: BLM15_24360; fumarate hydratase subunit beta: BLM15_24365; fumarate hydratase, class II: BLM15_01580, fumC (BLM15_26145).
* (S)-Lactate => Pyruvate. (S)-Lactate + 2 Ferricytochrome c <=> Pyruvate + 2 Ferrocytochrome c + 2 H+ (R00196, EC 1.1.2.3). Catalysed by L-lactate dehydrogenase (cytochrome): lldD (BLM15_01125), BLM15_14205.
* Acetaldehyde <=> Acetate. Acetaldehyde + NAD+ + H2O <=> Acetate + NADH + H+ (R00710, EC 1.2.1.3). Catalysed by aldehyde dehydrogenase (NAD+): BLM15_09405, BLM15_11325, BLM15_13615, BLM15_16950.
* Ethanol <=> Acetaldehyde. Ethanol + NAD+ <=> Acetaldehyde + NADH + H+ (R00754, EC 1.1.1.1). Catalysed by S-(hydroxymethyl)glutathione dehydrogenase / alcohol dehydrogenase: BLM15_00030.
* (R)-S-Lactoylglutathione => (R)-Lactate. (R)-S-Lactoylglutathione + H2O <=> Glutathione + (R)-Lactate (R01736, EC 3.1.2.6). Catalysed by hydroxyacylglutathione hydrolase: BLM15_16320, BLM15_23525.
* (R)-Lactaldehyde <=> Methylglyoxal. (R)-Lactaldehyde + NAD+ <=> Methylglyoxal + NADH + H+ (R02527, EC 1.1.1.79). Catalysed by glyoxylate/hydroxypyruvate reductase: BLM15_17020, BLM15_20685.
* Methylglyoxal => (R)-Lactate. (R)-Lactate <=> Methylglyoxal + H2O (R09796, EC 4.2.1.130). Catalysed by D-lactate dehydratase / protein deglycase: BLM15_17500.
* (R)-S-Lactoylglutathione <=> Methylglyoxal. (R)-S-Lactoylglutathione <=> Glutathione + Methylglyoxal (R02530, EC 4.4.1.5). Catalysed by lactoylglutathione lyase: BLM15_12355.

Compounds on the reference map, across all species:
Pyruvate; Acetyl-CoA; Acetate; Oxaloacetate; Succinate; Formate; Thiamin diphosphate; Phosphoenolpyruvate; Malonyl-CoA; Acetaldehyde; Fumarate; (S)-Malate; (S)-Lactate; Acetyl phosphate; (R)-Lactate; Acetoacetyl-CoA; (S)-Lactaldehyde; Ethanol; Methylglyoxal; (R)-Lactaldehyde; (R)-2-Hydroxybutane-1,2,4-tricarboxylate; (R)-2-Ethylmalate; alpha-Isopropylmalate; Acetylenedicarboxylate; (R)-S-Lactoylglutathione; 2-Hydroxyethylenedicarboxylate; 2-(alpha-Hydroxyethyl)thiamine diphosphate; Acetyl adenylate; 2-Propylmalate; Enzyme N6-(lipoyl)lysine; Enzyme N6-(dihydrolipoyl)lysine; [Dihydrolipoyllysine-residue acetyltransferase] S-acetyldihydrolipoyllysine

Modules complete in this genome:
* CAM (Crassulacean acid metabolism), dark (M00168)
* Pyruvate oxidation, pyruvate => acetyl-CoA (M00307)
* CAM (Crassulacean acid metabolism), light (M00169)

Related pathways:
* Glycolysis / Gluconeogenesis; Citrate cycle (TCA cycle); Fatty acid biosynthesis; Alanine, aspartate and glutamate metabolism; Glycine, serine and threonine metabolism; Valine, leucine and isoleucine biosynthesis; Lysine biosynthesis; Glyoxylate and dicarboxylate metabolism; Propanoate metabolism; Butanoate metabolism; Nicotinate and nicotinamide metabolism
